A KEGG organism pathway
Organism: Fusarium venenatum (Eukaryotes > Fungi > Ascomycetes > Sordariomycetes)
Genes are placed on KEGG's reference pathway by orthology. The organism may not use every step.

## Genes
- FVRRES_08609: uncharacterized protein [K04646]
- FVRRES_01036: uncharacterized protein [K11824]
- FVRRES_12976: uncharacterized protein [K11825]
- FVRRES_02492: uncharacterized protein [K11826]
- FVRRES_09202: uncharacterized protein [K11827]
- FVRRES_12258: uncharacterized protein [K12396]
- FVRRES_08975: uncharacterized protein [K12397]
- FVRRES_03368: uncharacterized protein [K12398]
- FVRRES_09590: uncharacterized protein [K12399]
- FVRRES_11303: uncharacterized protein [K10089]
- FVRRES_02243: uncharacterized protein [K12391]
- FVRRES_09945: uncharacterized protein [K12392]
- FVRRES_13871: uncharacterized protein [K12393]
- FVRRES_03450: uncharacterized protein [K12394]
- FVRRES_09980: uncharacterized protein [K12404]
- FVRRES_00403: uncharacterized protein [K12389]
- FVRRES_03881: uncharacterized protein [K12389]
- FVRRES_01874: uncharacterized protein [K18467]
- FVRRES_03213: uncharacterized protein [K18468]
- FVRRES_01429: uncharacterized protein [K18466]
- FVRRES_09150: uncharacterized protein [K07897; EC 3.6.5.2]
- FVRRES_11763: uncharacterized protein [K02145; EC 7.1.2.2]
- FVRRES_00817: uncharacterized protein [K02147]
- FVRRES_01629: uncharacterized protein [K02148]
- FVRRES_07365: uncharacterized protein [K02149]
- FVRRES_05211: uncharacterized protein [K02150]
- FVRRES_13139: uncharacterized protein [K02151]
- FVRRES_03104: uncharacterized protein [K02152]
- FVRRES_01426: uncharacterized protein [K02144]
- FVRRES_01028: uncharacterized protein [K02154]
- FVRRES_08958: uncharacterized protein [K03661]
- FVRRES_03413: uncharacterized protein [K02155]
- FVRRES_05191: uncharacterized protein [K02155]
- FVRRES_08755: uncharacterized protein [K02155]
- FVRRES_10283: uncharacterized protein [K02146]
- FVRRES_02294: uncharacterized protein [K02153]
- FVRRES_10074: uncharacterized protein [K24155]
- FVRRES_13823: uncharacterized protein [K08515]
- FVRRES_08615: uncharacterized protein [K07955]
- FVRRES_01947: uncharacterized protein [K20179]
- FVRRES_02986: uncharacterized protein [K20180]
- FVRRES_08756: uncharacterized protein [K20181]
- FVRRES_11622: uncharacterized protein [K20182]
- FVRRES_07426: uncharacterized protein [K20183]
- FVRRES_09666: uncharacterized protein [K20184]
- FVRRES_04640: uncharacterized protein [K07203; EC 2.7.11.1]
- FVRRES_05342: uncharacterized protein [K07204]
- FVRRES_03693: uncharacterized protein [K08266]
- FVRRES_00518: uncharacterized protein [K11137]
- FVRRES_08556: uncharacterized protein [K20403]
- FVRRES_09437: uncharacterized protein [K16185]
- FVRRES_08790: uncharacterized protein [K16186]
- FVRRES_07360: uncharacterized protein [K22913; EC 3.1.3.-]
- FVRRES_00433: uncharacterized protein [K00921; EC 2.7.1.150]
- FVRRES_13526: uncharacterized protein [K12385]
- FVRRES_04022: uncharacterized protein [K19525]
- FVRRES_05204: uncharacterized protein [K20456]
- FVRRES_03390: uncharacterized protein [K20463]
- FVRRES_11467: uncharacterized protein [K15014]
- FVRRES_01690: uncharacterized protein [K14209]
- FVRRES_09142: uncharacterized protein [K14209]
- FVRRES_11911: uncharacterized protein [K12386]
- FVRRES_06468: uncharacterized protein [K13289; EC 3.4.16.5]
- FVRRES_06783: uncharacterized protein [K13289; EC 3.4.16.5]
- FVRRES_11642: uncharacterized protein [K13289; EC 3.4.16.5]
- FVRRES_00006: uncharacterized protein [K01279; EC 3.4.14.9]
- FVRRES_03792: uncharacterized protein [K01279; EC 3.4.14.9]
- FVRRES_05986: uncharacterized protein [K01279; EC 3.4.14.9]
- FVRRES_10596: uncharacterized protein [K01279; EC 3.4.14.9]
- FVRRES_12417: uncharacterized protein [K01195; EC 3.2.1.31]
- FVRRES_10680: uncharacterized protein [K01206; EC 3.2.1.51]
- FVRRES_01573: uncharacterized protein [K12373; EC 3.2.1.52]
- FVRRES_04283: uncharacterized protein [K12373; EC 3.2.1.52]
- FVRRES_10340: uncharacterized protein [K12373; EC 3.2.1.52]
- FVRRES_01016: uncharacterized protein [K01192; EC 3.2.1.25]
- FVRRES_08146: uncharacterized protein [K01192; EC 3.2.1.25]
- FVRRES_10429: uncharacterized protein [K01192; EC 3.2.1.25]
- FVRRES_04526: uncharacterized protein [K01565; EC 3.10.1.1]
- FVRRES_05189: uncharacterized protein [K01052; EC 3.1.1.13]
- FVRRES_11761: uncharacterized protein [K12350; EC 3.1.4.12]
- FVRRES_02583: uncharacterized protein [K01444; EC 3.5.1.26]
- FVRRES_08401: uncharacterized protein [K01074; EC 3.1.2.22]

Name of this pathway: Lysosome - Fusarium venenatum
KEGG pathway fvn04142
Class: Cellular Processes > Transport and catabolism

Lysosomes are membrane-delimited organelles in animal cells serving as the cell's main digestive compartment to which all sorts of macromolecules are delivered for degradation. They contain more than 40 hydrolases in an acidic environment (pH of about 5). After synthesis in the ER, lysosomal enzymes are decorated with mannose-6-phosphate residues, which are recognized by mannose-6-phosphate receptors in the trans-Golgi network. They are packaged into clathrin-coated vesicles and are transported to late endosomes. Substances for digestion are acquired by the lysosomes via a series of processes including endocytosis, phagocytosis, and autophagy.
